Hypericibacter-adhaerens (paromita98/RECONSTRUCTION-OF-GENOME-SCALE-METABOLIC-MODEL): adenosine deoxyribonucleotides de novo biosynthesis
Organism: Hypericibacter adhaerens
17 reactions and 1 gene.

reaction | equation | compartment | EC | gene rule | PMID
ATP:2'-deoxy-5-hydroxymethylcytidine-5'-diphosphate phosphotransferase | ATP + 2'-Deoxy-5-hydroxymethylcytidine-5'-diphosphate <-> ADP + 2'-Deoxy-5-hydroxymethylcytidine-5'-triphosphate | cytosol | 2.7.4.6 | NZ_CP042582_1_3481555_3481136 | -
ATP:UDP phosphotransferase | ATP + UDP <-> ADP + UTP | cytosol | 2.7.4.6 | NZ_CP042582_1_3481555_3481136 | -
ATP:GDP phosphotransferase | ATP + GDP <-> ADP + GTP | cytosol | 2.7.4.6 | NZ_CP042582_1_3481555_3481136 | -
ATP:nucleoside-diphosphate phosphotransferase | ATP + NDP <-> ADP + NTP | cytosol | 2.7.4.6 | NZ_CP042582_1_3481555_3481136 | -
ATP:CDP phosphotransferase | ATP + CDP <-> ADP + CTP | cytosol | 2.7.4.6 | NZ_CP042582_1_3481555_3481136 | -
ATP:IDP phosphotransferase | ATP + IDP <-> ADP + ITP | cytosol | 2.7.4.6 | NZ_CP042582_1_3481555_3481136 | -
ATP:dTDP phosphotransferase | ATP + dTDP <-> ADP + TTP | cytosol | 2.7.4.6 | NZ_CP042582_1_3481555_3481136 | -
ATP:dIDP phosphotransferase | ATP + dIDP <-> ADP + dITP | cytosol | 2.7.4.6 | NZ_CP042582_1_3481555_3481136 | -
ATP:dADP phosphotransferase | ATP + dADP <-> ADP + dATP | cytosol | 2.7.4.6 | NZ_CP042582_1_3481555_3481136 | -
ATP:dGDP phosphotransferase | ATP + dGDP <-> ADP + dGTP | cytosol | 2.7.4.6 | NZ_CP042582_1_3481555_3481136 | -
ATP:dCDP phosphotransferase | ATP + dCDP <-> ADP + dCTP | cytosol | 2.7.4.6 | NZ_CP042582_1_3481555_3481136 | -
ATP:dUDP phosphotransferase | ATP + dUDP <-> ADP + dUTP | cytosol | 2.7.4.6 | NZ_CP042582_1_3481555_3481136 | -
2'-Deoxyadenosine 5'-diphosphate:oxidized-thioredoxin 2'-oxidoreductase | ADP + trdrd -> H2O + dADP + trdox | cytosol | 1.17.4.1 | - | -
2'-Deoxyribonucleoside diphosphate:oxidized-thioredoxin 2'-oxidoreductase | H2O + trdox + 2'-Deoxyribonucleoside diphosphate <-> trdrd + Ribonucleoside diphosphate | cytosol | 1.17.4.1 | - | -
2'-Deoxyguanosine 5'-diphosphate:oxidized-thioredoxin 2'-oxidoreductase | GDP + trdrd -> H2O + dGDP + trdox | cytosol | 1.17.4.1 | - | -
2'-Deoxyuridine 5'-diphosphate:oxidized-thioredoxin 2'-oxidoreductase | UDP + trdrd -> H2O + dUDP + trdox | cytosol | 1.17.4.1 | - | -
2'-Deoxycytidine diphosphate:oxidized-thioredoxin 2'-oxidoreductase | CDP + trdrd -> H2O + dCDP + trdox | cytosol | 1.17.4.1 | - | -